L-tryptophan biosynthesis in Thioalkalivibrio versutus

Class: Amino-acid biosynthesis. Proteins placed by automatic annotation (unreviewed entries).

Sub-pathway: L-tryptophan from chorismate
Step 1 of 5: anthranilate synthase (EC 4.1.3.27). Genes: trpE (TVD_12510, A0A0G3GBF5)
  chorismate + L-glutamine = anthranilate + pyruvate + L-glutamate + H(+) [RHEA:21732]
Step 2 of 5: anthranilate phosphoribosyltransferase (EC 2.4.2.18). Genes: trpD (TVD_12490, A0A0G3G9D4)
  N-(5-phospho-beta-D-ribosyl)anthranilate + diphosphate = 5-phospho-alpha-D-ribose 1-diphosphate + anthranilate [RHEA:11768]
Step 3 of 5: phosphoribosylanthranilate isomerase (EC 5.3.1.24). Genes: trpF (TVD_05510, A0A0G3G365)
  N-(5-phospho-beta-D-ribosyl)anthranilate = 1-(2-carboxyphenylamino)-1-deoxy-D-ribulose 5-phosphate [RHEA:21540]
Step 4 of 5: indole-3-glycerol-phosphate synthase (EC 4.1.1.48). Genes: trpC (TVD_12485, A0A0G3GBF1)
  1-(2-carboxyphenylamino)-1-deoxy-D-ribulose 5-phosphate + H(+) = (1S,2R)-1-C-(indol-3-yl)glycerol 3-phosphate + CO2 + H2O [RHEA:23476]
Step 5 of 5: tryptophan synthase (EC 4.2.1.20). Genes: trpB (TVD_05515, A0A0G3G0Y1), trpB (TVD_08750, A0A0G3G2J5), trpA (TVD_05520, A0A0G3G7K2)
  (1S,2R)-1-C-(indol-3-yl)glycerol 3-phosphate + L-serine = D-glyceraldehyde 3-phosphate + L-tryptophan + H2O [RHEA:10532]
